Organism: Streptomyces piniterrae. Proteins placed by automatic annotation (unreviewed entries).

Sub-pathway: CDP-diacylglycerol from sn-glycerol 3-phosphate
Step 3 of 3: phosphatidate cytidylyltransferase (EC 2.7.7.41). Genes: FCH28_27490 (A0A4V5MIQ4)
  a 1,2-diacyl-sn-glycero-3-phosphate + CTP + H(+) = a CDP-1,2-diacyl-sn-glycerol + diphosphate [RHEA:16229]

Pathway: CDP-diacylglycerol biosynthesis (phospholipid metabolism) in Streptomyces piniterrae.
